# Pyrimidine metabolism - Methylobacterium oryzae
KEGG pathway mor00240
Organism: Methylobacterium oryzae (Prokaryotes > Bacteria > Alphaproteobacteria > Methylobacterium)
Projected from a reference pathway through KEGG orthologs, so not all of it need apply to this organism.
Class: Metabolism > Nucleotide metabolism

## Pyrimidine ribonucleotide biosynthesis, UMP => UDP/UTP,CDP/CTP (module M00052, complete in this genome)
1. UMP <=> UDP. ATP + UMP <=> ADP + UDP (R00158, EC 2.7.4.22). Catalysed by uridylate kinase: MOC_3960.
2. UDP <=> UTP. ATP + UDP <=> ADP + UTP (R00156, EC 2.7.4.6). Catalysed by nucleoside-diphosphate kinase: MOC_0645.
3. UTP => CTP. ATP + UTP + Ammonia <=> ADP + Orthophosphate + CTP (R00571, EC 6.3.4.2). Catalysed by CTP synthase: pyrG (MOC_3487). Alternatively: ATP + UTP + L-Glutamine + H2O <=> ADP + Orthophosphate + CTP + L-Glutamate (R00573, EC 6.3.4.2). Catalysed by CTP synthase: pyrG.
4. CTP <=> CDP. ATP + CDP <=> ADP + CTP (R00570, EC 2.7.4.6). Catalysed by nucleoside-diphosphate kinase: MOC_0645.

## De novo pyrimidine biosynthesis, glutamine (+ PRPP) => UMP (module M00051, partly present)
1. L-Glutamine => Carbamoyl phosphate. 2 ATP + L-Glutamine + HCO3- + H2O <=> 2 ADP + Orthophosphate + L-Glutamate + Carbamoyl phosphate (R00575, EC 6.3.5.5). Catalysed by carbamoyl-phosphate synthase large subunit: MOC_0729; carbamoyl-phosphate synthase small subunit: MOC_0732.
2. Carbamoyl phosphate => N-Carbamoyl-L-aspartate. Carbamoyl phosphate + L-Aspartate <=> Orthophosphate + N-Carbamoyl-L-aspartate (R01397, EC 2.1.3.2). Catalysed by aspartate carbamoyltransferase catalytic subunit: pyrB (MOC_1226).
3. N-Carbamoyl-L-aspartate <=> (S)-Dihydroorotate. (S)-Dihydroorotate + H2O <=> N-Carbamoyl-L-aspartate (R01993, EC 3.5.2.3). Catalysed by dihydroorotase: pyrC (MOC_5885), MOC_0465, MOC_0628, MOC_5040, MOC_3731.
4. (S)-Dihydroorotate <=> Orotate. (S)-Dihydroorotate + Quinone <=> Orotate + Hydroquinone (R01868, EC 1.3.5.2). Catalysed by dihydroorotate dehydrogenase: pyrD (MOC_0703).
5. Orotate + 5-Phospho-alpha-D-ribose 1-diphosphate <=> Orotidine 5'-phosphate. Orotidine 5'-phosphate + Diphosphate <=> Orotate + 5-Phospho-alpha-D-ribose 1-diphosphate (R01870, EC 2.4.2.10). Catalysed by orotate phosphoribosyltransferase: MOC_5884.
6. Orotidine 5'-phosphate => UMP. Orotidine 5'-phosphate <=> UMP + CO2 (R00965, EC 4.1.1.23). Catalysed by orotidine-5'-phosphate decarboxylase: MOC_2156.

## Pyrimidine deoxyribonucleotide biosynthesis, UDP => dTTP (module M00938, partly present)
1. UDP => dUDP. dUDP + Thioredoxin disulfide + H2O <=> Thioredoxin + UDP (R02018, EC 1.17.4.1). Catalysed by ribonucleoside-diphosphate reductase alpha chain: MOC_0308.
2. dUDP <=> dUTP. ATP + dUDP <=> ADP + dUTP (R02331, EC 2.7.4.6). Catalysed by nucleoside-diphosphate kinase: MOC_0645.
3. dUTP => dUMP. dUTP + H2O <=> dUMP + Diphosphate (R02100, EC 3.6.1.23). Catalysed by dUTP diphosphatase: dut (MOC_2705).
4. dUMP => dTMP. dUMP + 5,10-Methylenetetrahydrofolate <=> Dihydrofolate + dTMP (R02101, EC 2.1.1.45). Catalysed by thymidylate synthase: thyA (MOC_5183).
5. dTMP => dTDP. ATP + dTMP <=> ADP + dTDP (R02094, EC 2.7.4.9). Catalysed by dTMP kinase: tmk (MOC_1887).
6. dTDP <=> dTTP. ATP + dTDP <=> ADP + dTTP (R02093, EC 2.7.4.6). Catalysed by nucleoside-diphosphate kinase: MOC_0645.

## Pyrimidine degradation, uracil => beta-alanine, thymine => 3-aminoisobutanoate (module M00046, partly present)
1. Uracil <=> 5,6-Dihydrouracil. Reaction R00978 or R00977. No gene is listed for this step.
2. 5,6-Dihydrouracil <=> 3-Ureidopropionate. 5,6-Dihydrouracil + H2O <=> 3-Ureidopropionate (R02269, EC 3.5.2.2). Catalysed by dihydropyrimidinase: hydA (MOC_4498).
3. 3-Ureidopropionate => beta-Alanine. 3-Ureidopropionate + H2O <=> beta-Alanine + CO2 + Ammonia (R00905, EC 3.5.1.6). Catalysed by beta-ureidopropionase / N-carbamoyl-L-amino-acid hydrolase: MOC_5062, MOC_5476, MOC_3450, MOC_0464, MOC_1953, MOC_3716.
4. New starting compound: Thymine <=> (R)-5,6-Dihydrothymine. Reaction R01415 or R11026. No gene is listed for this step.
5. (R)-5,6-Dihydrothymine <=> (R)-3-Ureidoisobutyrate. (R)-5,6-Dihydrothymine + H2O <=> (R)-3-Ureidoisobutyrate (R03055, EC 3.5.2.2). Catalysed by dihydropyrimidinase: hydA.
6. (R)-3-Ureidoisobutyrate => (R)-3-Amino-2-methylpropanoate. (R)-3-Ureidoisobutyrate + H2O <=> (R)-3-Amino-2-methylpropanoate + CO2 + Ammonia (R04666, EC 3.5.1.6). Catalysed by beta-ureidopropionase / N-carbamoyl-L-amino-acid hydrolase: MOC_5062, MOC_5476, MOC_3450, MOC_0464, MOC_1953, MOC_3716.

## Deoxyribonucleotide biosynthesis, ADP/GDP/CDP/UDP => dATP/dGTP/dCTP/dUTP (module M00053, partly present)
1. ADP => dADP. dADP + Thioredoxin disulfide + H2O <=> Thioredoxin + ADP (R02017, EC 1.17.4.1). Catalysed by ribonucleoside-diphosphate reductase alpha chain: MOC_0308.
2. dADP => dATP. ATP + dADP <=> ADP + dATP (R01137, EC 2.7.4.6). Catalysed by nucleoside-diphosphate kinase: MOC_0645.
3. New starting compound: GDP => dGDP. dGDP + Thioredoxin disulfide + H2O <=> GDP + Thioredoxin (R02019, EC 1.17.4.1). Catalysed by ribonucleoside-diphosphate reductase alpha chain: MOC_0308.
4. dGDP => dGTP. ATP + dGDP <=> ADP + dGTP (R01857, EC 2.7.4.6). Catalysed by nucleoside-diphosphate kinase: MOC_0645.
5. New starting compound: CDP => dCDP. dCDP + Thioredoxin disulfide + H2O <=> Thioredoxin + CDP (R02024, EC 1.17.4.1). Catalysed by ribonucleoside-diphosphate reductase alpha chain: MOC_0308.
6. dCDP <=> dCTP. ATP + dCDP <=> ADP + dCTP (R02326, EC 2.7.4.6). Catalysed by nucleoside-diphosphate kinase: MOC_0645.
7. New starting compound: UDP => dUDP. Reaction R02018 (MOC_0308), as in step 1 of module M00938.
8. dUDP <=> dUTP. Reaction R02331 (MOC_0645), as in step 2 of module M00938.

## Pyrimidine degradation, uracil => 3-hydroxypropanoate (module M00939, partly present)
1. Uracil => (Z)-3-Ureidoacrylate peracid. Uracil + Reduced FMN + Oxygen <=> (Z)-3-Ureidoacrylate peracid + FMN (R09936, EC 1.14.99.46). Catalysed by pyrimidine oxygenase: rutA (MOC_1964).
2. (Z)-3-Ureidoacrylate peracid => (Z)-3-Peroxyaminoacrylate. (Z)-3-Ureidoacrylate peracid + H2O <=> (Z)-3-Peroxyaminoacrylate + Carbamate (R09947, EC 3.5.1.110). Catalysed by ureidoacrylate peracid hydrolase: rutB (MOC_1963).
3. (Z)-3-Peroxyaminoacrylate <=> Aminoacrylate (R09982). Catalysed by aminoacrylate peracid reductase: rutC (MOC_1962).
4. Aminoacrylate => 3-Oxopropanoate. Aminoacrylate + H2O <=> 3-Oxopropanoate + Ammonia (R09983, EC 3.5.1.-). Catalysed by aminoacrylate hydrolase: rutD (MOC_1961).
5. 3-Oxopropanoate => 3-Hydroxypropanoate. Reaction R09289. No gene is listed for this step.

## Further reactions
- Uracil => UMP. UMP + Diphosphate <=> Uracil + 5-Phospho-alpha-D-ribose 1-diphosphate (R00966, EC 2.4.2.9). Catalysed by uracil phosphoribosyltransferase: upp (MOC_3335).
- UMP => Uridine. UMP + H2O <=> Uridine + Orthophosphate (R00963, EC 3.1.3.5). Catalysed by 5'/3'-nucleotidase: surE (MOC_2700).
- dUMP => dUDP. ATP + dUMP <=> ADP + dUDP (R02098, EC 2.7.4.9). Catalysed by dTMP kinase: tmk.
- dUMP => Deoxyuridine. dUMP + H2O <=> Deoxyuridine + Orthophosphate (R02102, EC 3.1.3.5, 3.1.3.89). Catalysed by 5'/3'-nucleotidase: surE; 5'-nucleotidase: MOC_4558.
- Deoxyuridine <=> Uracil. Deoxyuridine + Orthophosphate <=> Uracil + 2-Deoxy-D-ribose 1-phosphate (R02484, EC 2.4.2.4). Catalysed by thymidine phosphorylase: deoA (MOC_4478).
- dTMP => Thymidine. dTMP + H2O <=> Thymidine + Orthophosphate (R01569, EC 3.1.3.5, 3.1.3.89). Catalysed by 5'/3'-nucleotidase: surE; 5'-nucleotidase: MOC_4558.
- Thymidine <=> Thymine + 2-Deoxy-D-ribose 1-phosphate. Thymidine + Orthophosphate <=> Thymine + 2-Deoxy-D-ribose 1-phosphate (R01570, EC 2.4.2.4). Catalysed by thymidine phosphorylase: deoA.
- dTTP => dTMP. dTTP + H2O <=> dTMP + Diphosphate (R11323, EC 3.6.1.9, 3.6.1.-). Catalysed by nucleoside triphosphate diphosphatase: mazG (MOC_2024); nucleoside triphosphate pyrophosphatase: MOC_4939, maf (MOC_3321).
- Ureidoacrylate => Aminoacrylate + Carbamate. Ureidoacrylate + H2O <=> Aminoacrylate + Carbamate (R09980, EC 3.5.1.110). Catalysed by ureidoacrylate peracid hydrolase: rutB.
- UTP => UMP. UTP + H2O <=> UMP + Diphosphate (R00662, EC 3.6.1.9, 3.6.1.-). Catalysed by nucleoside triphosphate diphosphatase: mazG; nucleoside triphosphate pyrophosphatase: MOC_4939, maf.
- CTP => CMP. CTP + H2O <=> CMP + Diphosphate (R00515, EC 3.6.1.9, 3.6.1.-). Catalysed by nucleoside triphosphate diphosphatase: mazG; nucleoside triphosphate pyrophosphatase: MOC_4939, maf.
- CMP => Cytidine. CMP + H2O <=> Cytidine + Orthophosphate (R00511, EC 3.1.3.5). Catalysed by 5'/3'-nucleotidase: surE.
- CMP <=> CDP. ATP + CMP <=> ADP + CDP (R00512, EC 2.7.4.25). Catalysed by CMP/dCMP kinase: cmk (MOC_6200).
- dCMP => Deoxycytidine. dCMP + H2O <=> Deoxycytidine + Orthophosphate (R01664, EC 3.1.3.5, 3.1.3.89). Catalysed by 5'/3'-nucleotidase: surE; 5'-nucleotidase: MOC_4558.
- dCMP <=> dCDP. ATP + dCMP <=> ADP + dCDP (R01665, EC 2.7.4.25). Catalysed by CMP/dCMP kinase: cmk.
- 2'-Deoxy-5-hydroxymethylcytidine-5'-diphosphate => 2'-Deoxy-5-hydroxymethylcytidine-5'-triphosphate. 2'-Deoxy-5-hydroxymethylcytidine-5'-diphosphate + ATP <=> 2'-Deoxy-5-hydroxymethylcytidine-5'-triphosphate + ADP (R00139, EC 2.7.4.6). Catalysed by nucleoside-diphosphate kinase: MOC_0645.
- Deoxycytidine => Deoxyuridine. Deoxycytidine + H2O <=> Deoxyuridine + Ammonia (R02485, EC 3.5.4.5). Catalysed by cytidine deaminase: cdd (MOC_4481).
- dCTP => dUTP. dCTP + H2O <=> dUTP + Ammonia (R02325, EC 3.5.4.13). Catalysed by dCTP deaminase: MOC_2737.
- Cytidine => Uridine. Cytidine + H2O <=> Uridine + Ammonia (R01878, EC 3.5.4.5). Catalysed by cytidine deaminase: cdd.
- 2',3'-Cyclic UMP => 3'-UMP. 2',3'-Cyclic UMP + H2O <=> 3'-UMP (R03538, EC 3.1.4.16). Catalysed by 2',3'-cyclic-nucleotide 2'-phosphodiesterase: MOC_5932.
- 3'-UMP => Uridine. 3'-UMP + H2O <=> Uridine + Orthophosphate (R01877, EC 3.1.3.6). Catalysed by 5'/3'-nucleotidase: surE.
- 2',3'-Cyclic CMP => 3'-CMP. 2',3'-Cyclic CMP + H2O <=> 3'-CMP (R03929, EC 3.1.4.16). Catalysed by 2',3'-cyclic-nucleotide 2'-phosphodiesterase: MOC_5932.
- 3'-CMP => Cytidine. 3'-CMP + H2O <=> Cytidine + Orthophosphate (R02370, EC 3.1.3.6). Catalysed by 5'/3'-nucleotidase: surE.

## Modules complete in this genome
- Pyrimidine ribonucleotide biosynthesis, UMP => UDP/UTP,CDP/CTP (M00052)
